A KEGG organism pathway
Organism: Kosakonia oryzae (Prokaryotes > Bacteria > Enterobacteria > Kosakonia)
Genes are placed on KEGG's reference pathway by orthology. The organism may not use every step.

Reaction sequence 1
1. Phosphoenolpyruvate + D-Erythrose 4-phosphate => 2-Dehydro-3-deoxy-D-arabino-heptonate 7-phosphate. Phosphoenolpyruvate + D-Erythrose 4-phosphate + H2O <=> 2-Dehydro-3-deoxy-D-arabino-heptonate 7-phosphate + Orthophosphate (R01826, EC 2.5.1.54). Catalysed by 3-deoxy-7-phosphoheptulonate synthase: aroF (AWR26_06435), aroH (AWR26_14680), aroG (AWR26_17445).
2. 2-Dehydro-3-deoxy-D-arabino-heptonate 7-phosphate => 3-Dehydroquinate. 2-Dehydro-3-deoxy-D-arabino-heptonate 7-phosphate <=> 3-Dehydroquinate + Orthophosphate (R03083, EC 4.2.3.4). Catalysed by 3-dehydroquinate synthase: aroB (AWR26_01815).
3. 3-Dehydroquinate <=> 3-Dehydroshikimate. 3-Dehydroquinate <=> 3-Dehydroshikimate + H2O (R03084, EC 4.2.1.10). Catalysed by 3-dehydroquinate dehydratase II: aroQ (AWR26_02365), AWR26_11390.
4. 3-Dehydroshikimate <=> Shikimate. Shikimate + NADP+ <=> 3-Dehydroshikimate + NADPH + H+ (R02413, EC 1.1.1.25). Catalysed by shikimate dehydrogenase: aroE (AWR26_02255).
5. Shikimate => Shikimate 3-phosphate. ATP + Shikimate <=> ADP + Shikimate 3-phosphate (R02412, EC 2.7.1.71). Catalysed by shikimate kinase: aroK (AWR26_01810), aroL (AWR26_19605).
6. Shikimate 3-phosphate <=> 5-O-(1-Carboxyvinyl)-3-phosphoshikimate. Phosphoenolpyruvate + Shikimate 3-phosphate <=> Orthophosphate + 5-O-(1-Carboxyvinyl)-3-phosphoshikimate (R03460, EC 2.5.1.19). Catalysed by 3-phosphoshikimate 1-carboxyvinyltransferase: aroA (AWR26_16440).
7. 5-O-(1-Carboxyvinyl)-3-phosphoshikimate => Chorismate. 5-O-(1-Carboxyvinyl)-3-phosphoshikimate <=> Chorismate + Orthophosphate (R01714, EC 4.2.3.5). Catalysed by chorismate synthase: aroC (AWR26_07845).

Reaction sequence 2
1. Chorismate => Anthranilate. Chorismate + Ammonia <=> Anthranilate + Pyruvate + H2O (R00985, EC 4.1.3.27). Catalysed by anthranilate synthase component I: AWR26_11825; anthranilate synthase/phosphoribosyltransferase: trpD (AWR26_11820). Alternatively: Chorismate + L-Glutamine <=> Anthranilate + Pyruvate + L-Glutamate (R00986, EC 4.1.3.27). Catalysed by anthranilate synthase component I: AWR26_11825; anthranilate synthase/phosphoribosyltransferase: trpD.
2. Anthranilate <=> N-(5-Phospho-D-ribosyl)anthranilate. N-(5-Phospho-D-ribosyl)anthranilate + Diphosphate <=> Anthranilate + 5-Phospho-alpha-D-ribose 1-diphosphate (R01073, EC 2.4.2.18). Catalysed by anthranilate synthase/phosphoribosyltransferase: trpD.
3. N-(5-Phospho-D-ribosyl)anthranilate <=> 1-(2-Carboxyphenylamino)-1-deoxy-D-ribulose 5-phosphate (R03509, EC 5.3.1.24). Catalysed by indole-3-glycerol phosphate synthase / phosphoribosylanthranilate isomerase: trpCF (AWR26_11815).
4. 1-(2-Carboxyphenylamino)-1-deoxy-D-ribulose 5-phosphate <=> Indoleglycerol phosphate. 1-(2-Carboxyphenylamino)-1-deoxy-D-ribulose 5-phosphate <=> Indoleglycerol phosphate + CO2 + H2O (R03508, EC 4.1.1.48). Catalysed by indole-3-glycerol phosphate synthase / phosphoribosylanthranilate isomerase: trpCF.
5. Indoleglycerol phosphate <=> L-Tryptophan. L-Serine + Indoleglycerol phosphate <=> L-Tryptophan + D-Glyceraldehyde 3-phosphate + H2O (R02722, EC 4.2.1.20). Catalysed by tryptophan synthase alpha chain: trpA (AWR26_11805); tryptophan synthase beta chain: trpB (AWR26_11810).

Reaction sequence 3
1. Chorismate <=> Prephenate (R01715, EC 5.4.99.5). Catalysed by chorismate mutase: aroQ (AWR26_11425), AWR26_23630; chorismate mutase / prephenate dehydratase: pheA (AWR26_06450); chorismate mutase / prephenate dehydrogenase: tyrA (AWR26_06440).
2. Prephenate => Phenylpyruvate. Prephenate <=> Phenylpyruvate + H2O + CO2 (R01373, EC 4.2.1.51). Catalysed by chorismate mutase / prephenate dehydratase: pheA.
3. Phenylpyruvate <=> L-Phenylalanine. L-Phenylalanine + 2-Oxoglutarate <=> Phenylpyruvate + L-Glutamate (R00694, EC 2.6.1.1, 2.6.1.57, 2.6.1.9). Catalysed by aspartate aminotransferase: AWR26_16345; histidinol-phosphate aminotransferase: hisC (AWR26_09115); aromatic-amino-acid transaminase: AWR26_03045, tyrB (AWR26_23660).

Reaction sequence 4
1. Chorismate <=> Prephenate. Reaction R01715 (aroQ, AWR26_23630, pheA, tyrA), as in step 1 of reaction sequence 3.
2. Prephenate <=> 3-(4-Hydroxyphenyl)pyruvate. Prephenate + NAD+ <=> 3-(4-Hydroxyphenyl)pyruvate + CO2 + NADH + H+ (R01728, EC 1.3.1.12). Catalysed by chorismate mutase / prephenate dehydrogenase: tyrA.
3. 3-(4-Hydroxyphenyl)pyruvate <=> L-Tyrosine. L-Tyrosine + 2-Oxoglutarate <=> 3-(4-Hydroxyphenyl)pyruvate + L-Glutamate (R00734, EC 2.6.1.1, 2.6.1.57, 2.6.1.9). Catalysed by aspartate aminotransferase: AWR26_16345; histidinol-phosphate aminotransferase: hisC; aromatic-amino-acid transaminase: AWR26_03045, tyrB.

Further reactions
- Prephenate => L-Arogenate. Oxaloacetate + L-Arogenate <=> L-Aspartate + Prephenate (R01731, EC 2.6.1.57). Catalysed by aromatic-amino-acid transaminase: AWR26_03045, tyrB.
- L-Arogenate => L-Phenylalanine. L-Arogenate <=> L-Phenylalanine + H2O + CO2 (R00691, EC 4.2.1.51). Catalysed by chorismate mutase / prephenate dehydratase: pheA.
- Shikimate <=> 3-Dehydroshikimate. Shikimate + PQQ <=> 3-Dehydroshikimate + PQQH2 (R02415, EC 1.1.5.8). Catalysed by quinate dehydrogenase (quinone): AWR26_12245.
- Indoleglycerol phosphate <=> Indole. Indoleglycerol phosphate <=> Indole + D-Glyceraldehyde 3-phosphate (R02340, EC 4.2.1.20). Catalysed by tryptophan synthase alpha chain: trpA; tryptophan synthase beta chain: trpB.
- Indole => L-Tryptophan. L-Serine + Indole <=> L-Tryptophan + H2O (R00674, EC 4.2.1.20). Catalysed by tryptophan synthase alpha chain: trpA; tryptophan synthase beta chain: trpB.
- Quinate <=> 3-Dehydroquinate. Quinate + PQQ <=> PQQH2 + 3-Dehydroquinate (R01873, EC 1.1.5.8). Catalysed by quinate dehydrogenase (quinone): AWR26_12245.

This pathway is Phenylalanine, tyrosine and tryptophan biosynthesis - Kosakonia oryzae.
KEGG pathway kor00400
Class: Metabolism > Amino acid metabolism

Modules complete in this genome
- Shikimate pathway, phosphoenolpyruvate + erythrose-4P => chorismate (M00022)
- Tryptophan biosynthesis, chorismate => tryptophan (M00023)
- Phenylalanine biosynthesis, chorismate => phenylpyruvate => phenylalanine (M00024)
- Tyrosine biosynthesis, chorismate => HPP => tyrosine (M00025)
